Organism: Citrus clementina
Source: MapMan bin assignment (PLAZA 5.0)

Genes assigned to this bin (1):
- LOC18034744 (AP-1 complex subunit sigma-1)

MapMan bin: Vesicle trafficking > post-Golgi trafficking > clathrin coated vesicle (CCV) machinery > AP-1 trans-Golgi network cargo adaptor complex > small subunit sigma (AP1S)
Identifier: 22.3.1.2.4
Parent bin: Vesicle trafficking > post-Golgi trafficking > clathrin coated vesicle (CCV) machinery > AP-1 trans-Golgi network cargo adaptor complex
